Organism: Thauera linaloolentis 47Lol = DSM 12138. Proteins placed by automatic annotation (unreviewed entries).

Sub-pathway: L-leucine from 3-methyl-2-oxobutanoate
Step 1 of 4: 2-isopropylmalate synthase (EC 2.3.3.13). Genes: leuA (C666_13560, N6XWY3), leuA (C666_14265, N6Z1C9)
  3-methyl-2-oxobutanoate + acetyl-CoA + H2O = (2S)-2-isopropylmalate + CoA + H(+) [RHEA:21524]
Step 2 of 4: 3-isopropylmalate dehydratase (EC 4.2.1.33). Genes: leuD (C666_02870, N6Y7A2), leuC (C666_02880, N6Z721)
  (2R,3S)-3-isopropylmalate = (2S)-2-isopropylmalate [RHEA:32287]
Step 3 of 4: 3-isopropylmalate dehydrogenase (EC 1.1.1.85). Genes: leuB (C666_02865, N6YF65)
  (2R,3S)-3-isopropylmalate + NAD(+) = 4-methyl-2-oxopentanoate + CO2 + NADH [RHEA:32271]
Step 4 of 4: branched-chain-amino-acid transaminase (EC 2.6.1.42). Genes: ilvE (C666_10310, N6Y831)
  L-leucine + 2-oxoglutarate = 4-methyl-2-oxopentanoate + L-glutamate [RHEA:18321]
  L-isoleucine + 2-oxoglutarate = (S)-3-methyl-2-oxopentanoate + L-glutamate [RHEA:24801]
  L-valine + 2-oxoglutarate = 3-methyl-2-oxobutanoate + L-glutamate [RHEA:24813]

Pathway: L-leucine biosynthesis (amino-acid biosynthesis) in Thauera linaloolentis 47Lol = DSM 12138.
